Pathway: Chloroalkane and chloroalkene degradation - Devosia salina
KEGG pathway dsal00625
Organism: Devosia salina (Prokaryotes > Bacteria > Alphaproteobacteria > Devosia)
Derived from the reference map by orthology, which does not show that the pathway is active here.
Class: Metabolism > Xenobiotics biodegradation and metabolism

[Reactions]
  Chloroacetaldehyde => Chloroacetic acid. Chloroacetaldehyde + NAD+ + H2O <=> Chloroacetic acid + NADH + H+ (R05286, EC 1.2.1.3). Catalysed by aldehyde dehydrogenase (NAD+): K1X15_19065, K1X15_01960.
  Chloroacetic acid => Glycolate. Chloroacetic acid + H2O <=> Glycolate + Hydrochloric acid (R05287, EC 3.8.1.2). Catalysed by 2-haloacid dehalogenase: K1X15_01980.
  trans-3-Chloro-2-propene-1-ol => trans-3-Chloroallyl aldehyde. trans-3-Chloro-2-propene-1-ol + NAD+ <=> trans-3-Chloroallyl aldehyde + NADH + H+ (R05233, EC 1.1.1.1). Catalysed by S-(hydroxymethyl)glutathione dehydrogenase / alcohol dehydrogenase: K1X15_10060.
  trans-3-Chloroallyl aldehyde => trans-3-Chloroacrylic acid. trans-3-Chloroallyl aldehyde + H2O <=> trans-3-Chloroacrylic acid + 2 H+ (R05237, EC 1.2.1.3). Catalysed by aldehyde dehydrogenase (NAD+): K1X15_19065, K1X15_01960.
  cis-3-Chloro-2-propene-1-ol => cis-3-Chloroallyl aldehyde. cis-3-Chloro-2-propene-1-ol + NAD+ <=> cis-3-Chloroallyl aldehyde + NADH + H+ (R05234, EC 1.1.1.1). Catalysed by S-(hydroxymethyl)glutathione dehydrogenase / alcohol dehydrogenase: K1X15_10060.
  cis-3-Chloroallyl aldehyde => cis-3-Chloroacrylic acid. cis-3-Chloroallyl aldehyde + H2O <=> cis-3-Chloroacrylic acid + 2 H+ (R05238, EC 1.2.1.3). Catalysed by aldehyde dehydrogenase (NAD+): K1X15_19065, K1X15_01960.
